LPS lipid A biosynthesis in Anaerobacillus alkaliphilus

Class: Bacterial outer membrane biogenesis. Proteins placed by automatic annotation (unreviewed entries).

Member: glucosamine-1-phosphate N-acetyltransferase (EC 2.3.1.157); UDP-N-acetylglucosamine diphosphorylase (EC 2.7.7.23). Genes: glmU (DS745_10920, A0A4Q0VVM3)
  alpha-D-glucosamine 1-phosphate + acetyl-CoA = N-acetyl-alpha-D-glucosamine 1-phosphate + CoA + H(+) [RHEA:13725]
  N-acetyl-alpha-D-glucosamine 1-phosphate + UTP + H(+) = UDP-N-acetyl-alpha-D-glucosamine + diphosphate [RHEA:13509]
